Glycolysis in Lichenibacterium ramalinae

Class: Carbohydrate degradation. Proteins placed by automatic annotation (unreviewed entries).

Sub-pathway: D-glyceraldehyde 3-phosphate and glycerone phosphate from D-glucose
Step 2 of 4: glucose-6-phosphate isomerase (EC 5.3.1.9). Genes: pgi (D3272_08755, A0A4Q2RDZ5), D3272_12975 (A0A4Q2RFK8)
  alpha-D-glucose 6-phosphate = beta-D-fructose 6-phosphate [RHEA:11816]

Sub-pathway: D-glyceraldehyde 3-phosphate from glycerone phosphate
Step 1 of 1: triose-phosphate isomerase (EC 5.3.1.1). Genes: tpiA (D3272_11425, A0A4Q2RCD5), D3272_11705 (A0A4Q2REE7)
  D-glyceraldehyde 3-phosphate = dihydroxyacetone phosphate [RHEA:18585]

Sub-pathway: pyruvate from D-glyceraldehyde 3-phosphate
Step 2 of 5: phosphoglycerate kinase (EC 2.7.2.3). Genes: pgk (D3272_16250, A0A4Q2RBM9)
  (2R)-3-phosphoglycerate + ATP = (2R)-3-phospho-glyceroyl phosphate + ADP [RHEA:14801]
Step 3 of 5: phosphoglycerate mutase (2,3-diphosphoglycerate-dependent) (EC 5.4.2.11); phosphoglycerate mutase (2,3-diphosphoglycerate-independent) (EC 5.4.2.12). Genes: gpmA (D3272_19750, A0A4Q2R7I0)
  (2R)-2-phosphoglycerate = (2R)-3-phosphoglycerate [RHEA:15901]
Step 4 of 5: phosphopyruvate hydratase (EC 4.2.1.11). Genes: eno (D3272_16725, A0A4Q2R9P1)
  (2R)-2-phosphoglycerate = phosphoenolpyruvate + H2O [RHEA:10164]
Step 5 of 5: pyruvate kinase (EC 2.7.1.40). Genes: pyk (D3272_11115, A0A4Q2RCU6)
  pyruvate + ATP = phosphoenolpyruvate + ADP + H(+) [RHEA:18157]

Not placed at a step:
Other members. Genes: D3272_19400 (A0A4Q2RA47)
